Siroheme biosynthesis in Aquimarina amphilecti

Class: Porphyrin-containing compound metabolism. Proteins placed by automatic annotation (unreviewed entries).

Sub-pathway: sirohydrochlorin from precorrin-2
Step 1 of 1: precorrin-2 dehydrogenase (EC 1.3.1.76). Genes: SAMN04487910_1810 (A0A1H7MPD9)
  precorrin-2 + NAD(+) = sirohydrochlorin + NADH + 2 H(+) [RHEA:15613]
